Organism: Actinobacillus indolicus. Proteins placed by automatic annotation (unreviewed entries).

Sub-pathway: dimethylallyl diphosphate from (2E)-4-hydroxy-3-methylbutenyl diphosphate
Step 1 of 1: 4-hydroxy-3-methylbut-2-enyl diphosphate reductase (EC 1.17.7.4). Genes: ispH (EXH44_05800, A0A4P7CKI1)
  isopentenyl diphosphate + 2 oxidized [2Fe-2S]-[ferredoxin] + H2O = (2E)-4-hydroxy-3-methylbut-2-enyl diphosphate + 2 reduced [2Fe-2S]-[ferredoxin] + 2 H(+) [RHEA:24488]
  dimethylallyl diphosphate + 2 oxidized [2Fe-2S]-[ferredoxin] + H2O = (2E)-4-hydroxy-3-methylbut-2-enyl diphosphate + 2 reduced [2Fe-2S]-[ferredoxin] + 2 H(+) [RHEA:24825]

Pathway: dimethylallyl diphosphate biosynthesis (isoprenoid biosynthesis) in Actinobacillus indolicus.
